Pathway: RNA polymerase - Sphingomonas koreensis
KEGG pathway skr03020
Organism: Sphingomonas koreensis (Prokaryotes > Bacteria > Alphaproteobacteria > Sphingomonas)
Projected from a reference pathway through KEGG orthologs, so not all of it need apply to this organism.
Class: Genetic Information Processing > Transcription

[Genes]
BRX40_10920: DNA-directed RNA polymerase subunit beta [K03043; EC 2.7.7.6]
BRX40_10915: DNA-directed RNA polymerase subunit beta' [K03046; EC 2.7.7.6]
BRX40_15465: DNA-directed RNA polymerase subunit alpha [K03040; EC 2.7.7.6]
BRX40_02415: DNA-directed RNA polymerase subunit omega [K03060; EC 2.7.7.6]
